L-proline degradation into L-glutamate in Nocardia tenerifensis

Class: Amino-acid degradation. Proteins placed by automatic annotation (unreviewed entries).

Sub-pathway: L-glutamate from L-proline
Step 1 of 2: proline dehydrogenase (EC 1.5.5.2). Genes: DFR70_12942 (A0A318JS93), DFR70_102500 (A0A318K7Y7)
  L-proline + a quinone = (S)-1-pyrroline-5-carboxylate + a quinol + H(+) [RHEA:23784]
Step 2 of 2: L-glutamate gamma-semialdehyde dehydrogenase (EC 1.2.1.88). Genes: DFR70_102499 (A0A318K7B0), DFR70_12943 (A0A318KA94)
  L-glutamate 5-semialdehyde + NAD(+) + H2O = L-glutamate + NADH + 2 H(+) [RHEA:30235]
